Cell Envelope Biosynthesis in Sphingorhabdus marina DSM 22363
Subsystem of EMBL GEMs Sphingorhabdus marina DSM 22363, a genome-scale metabolic model of Sphingorhabdus marina DSM 22363. It holds 102 reactions and 40 genes.
The model file names no subsystems; reactions are grouped by the subsystem or pathway that their identifiers have in BiGG, VMH, KEGG or MetaCyc, so a group may be only a fragment of its pathway.

reaction | equation | compartment | EC | gene rule | PMID
3OAR40: 3-oxoacyl-[acyl-carrier-protein] reductase (n-C4:0) | Acetoacetyl-ACP + H+ + NADPH ⇌ (3R)-3-Hydroxyacyl-[acyl-carrier protein] + NADP+ | cytosol | 1.1.1.100 | WP_074203425.1 or WP_074203603.1 or WP_074204332.1 or WP_074205029.1 or WP_074205385.1 or WP_074205993.1 | -
3HAD40: 3-hydroxyacyl-[acyl-carrier-protein] dehydratase (n-C4:0) | (3R)-3-Hydroxyacyl-[acyl-carrier protein] → But-2-enoyl-[acyl-carrier protein] + H2O | cytosol | 4.2.1.58 | WP_074205251.1 or WP_074205766.1 | -
EAR40x: Enoyl-[acyl-carrier-protein] reductase (NADH) (n-C4:0) | But-2-enoyl-[acyl-carrier protein] + H+ + NADH → Butyryl-ACP (n-C4:0ACP) + NAD+ | cytosol | 2.3.1.- | WP_074203492.1 or WP_074204810.1 or WP_074205249.1 | -
3OAS60: 3-oxoacyl-[acyl-carrier-protein] synthase (n-C6:0) | Butyryl-ACP (n-C4:0ACP) + H+ + Malonyl-[acyl-carrier protein] → 3-Oxohexanoyl-[acyl-carrier protein] + Acyl carrier protein + CO2 | cytosol | 2.3.1.86 | WP_074203310.1 or WP_074205113.1 or WP_074205250.1 or WP_074205388.1 | -
3OAR60: 3-oxoacyl-[acyl-carrier-protein] reductase (n-C6:0) | 3-Oxohexanoyl-[acyl-carrier protein] + H+ + NADPH ⇌ (R)-3-Hydroxyhexanoyl-[acyl-carrier protein] + NADP+ | cytosol | 2.3.1.86 | WP_074203425.1 or WP_074203603.1 or WP_074204332.1 or WP_074205029.1 or WP_074205385.1 or WP_074205993.1 | -
3HAD60: 3-hydroxyacyl-[acyl-carrier-protein] dehydratase (n-C6:0) | (R)-3-Hydroxyhexanoyl-[acyl-carrier protein] → H2O + Trans-Hex-2-enoyl-[acyl-carrier protein] | cytosol | 4.2.1.59 | WP_074205251.1 or WP_074205766.1 | -
EAR60x: Enoyl-[acyl-carrier-protein] reductase (NADH) (n-C6:0) | H+ + NADH + Trans-Hex-2-enoyl-[acyl-carrier protein] → Hexanoyl-ACP (n-C6:0ACP) + NAD+ | cytosol | 2.3.1.- | WP_074203492.1 or WP_074204810.1 or WP_074205249.1 | -
3OAS80: 3-oxoacyl-[acyl-carrier-protein] synthase (n-C8:0) | H+ + Hexanoyl-ACP (n-C6:0ACP) + Malonyl-[acyl-carrier protein] → 3-Oxooctanoyl-[acyl-carrier protein] + Acyl carrier protein + CO2 | cytosol | 2.3.1.86 | WP_074203310.1 or WP_074205113.1 or WP_074205250.1 or WP_074205388.1 | -
3OAR80: 3-oxoacyl-[acyl-carrier-protein] reductase (n-C8:0) | 3-Oxooctanoyl-[acyl-carrier protein] + H+ + NADPH ⇌ (R)-3-Hydroxyoctanoyl-[acyl-carrier protein] + NADP+ | cytosol | 2.3.1.86 | WP_074203425.1 or WP_074203603.1 or WP_074204332.1 or WP_074205029.1 or WP_074205385.1 or WP_074205993.1 | -
3HAD80: 3-hydroxyacyl-[acyl-carrier-protein] dehydratase (n-C8:0) | (R)-3-Hydroxyoctanoyl-[acyl-carrier protein] → H2O + Trans-Oct-2-enoyl-[acyl-carrier protein] | cytosol | 4.2.1.59 | WP_074205251.1 or WP_074205766.1 | -
EAR80x: Enoyl-[acyl-carrier-protein] reductase (NADH) (n-C8:0) | H+ + NADH + Trans-Oct-2-enoyl-[acyl-carrier protein] → NAD+ + Octanoyl-ACP (n-C8:0ACP) | cytosol | 2.3.1.- | WP_074203492.1 or WP_074204810.1 or WP_074205249.1 | -
3OAS100: 3-oxoacyl-[acyl-carrier-protein] synthase (n-C10:0) | H+ + Malonyl-[acyl-carrier protein] + Octanoyl-ACP (n-C8:0ACP) → 3-Oxodecanoyl-[acyl-carrier protein] + Acyl carrier protein + CO2 | cytosol | 2.3.1.86 | WP_074203310.1 or WP_074205113.1 or WP_074205250.1 or WP_074205388.1 | -
3OAR100: 3-oxoacyl-[acyl-carrier-protein] reductase (n-C10:0) | 3-Oxodecanoyl-[acyl-carrier protein] + H+ + NADPH ⇌ (R)-3-Hydroxydecanoyl-[acyl-carrier protein] + NADP+ | cytosol | 2.3.1.86 | WP_074203425.1 or WP_074203603.1 or WP_074204332.1 or WP_074205029.1 or WP_074205385.1 or WP_074205993.1 | -
3HAD100: 3-hydroxyacyl-[acyl-carrier-protein] dehydratase (n-C10:0) | (R)-3-Hydroxydecanoyl-[acyl-carrier protein] → H2O + Trans-Dec-2-enoyl-[acyl-carrier protein] | cytosol | 4.2.1.59 | WP_074205251.1 or WP_074205766.1 | -
EAR100x: Enoyl-[acyl-carrier-protein] reductase (NADH) (n-C10:0) | H+ + NADH + Trans-Dec-2-enoyl-[acyl-carrier protein] → Decanoyl-ACP (n-C10:0ACP) + NAD+ | cytosol | 2.3.1.- | WP_074203492.1 or WP_074204810.1 or WP_074205249.1 | -
3OAS120: 3-oxoacyl-[acyl-carrier-protein] synthase (n-C12:0) | Decanoyl-ACP (n-C10:0ACP) + H+ + Malonyl-[acyl-carrier protein] → 3-Oxododecanoyl-[acyl-carrier protein] + Acyl carrier protein + CO2 | cytosol | 2.3.1.86 | WP_074203310.1 or WP_074205113.1 or WP_074205250.1 or WP_074205388.1 | -
3OAR120: 3-oxoacyl-[acyl-carrier-protein] reductase (n-C12:0) | 3-Oxododecanoyl-[acyl-carrier protein] + H+ + NADPH ⇌ (R)-3-Hydroxydodecanoyl-[acyl-carrier protein] + NADP+ | cytosol | 2.3.1.86 | WP_074203425.1 or WP_074203603.1 or WP_074204332.1 or WP_074205029.1 or WP_074205385.1 or WP_074205993.1 | -
3HAD120: 3-hydroxyacyl-[acyl-carrier-protein] dehydratase (n-C12:0) | (R)-3-Hydroxydodecanoyl-[acyl-carrier protein] → H2O + Trans-Dodec-2-enoyl-[acyl-carrier protein] | cytosol | 4.2.1.59 | WP_074205251.1 or WP_074205766.1 | -
EAR120x: Enoyl-[acyl-carrier-protein] reductase (NADH) (n-C12:0) | H+ + NADH + Trans-Dodec-2-enoyl-[acyl-carrier protein] → Dodecanoyl-ACP (n-C12:0ACP) + NAD+ | cytosol | 2.3.1.- | WP_074203492.1 or WP_074204810.1 or WP_074205249.1 | -
3OAS140: 3-oxoacyl-[acyl-carrier-protein] synthase (n-C14:0) | Dodecanoyl-ACP (n-C12:0ACP) + H+ + Malonyl-[acyl-carrier protein] → 3-Oxotetradecanoyl-[acyl-carrier protein] + Acyl carrier protein + CO2 | cytosol | 2.3.1.86 | WP_074203310.1 or WP_074205113.1 or WP_074205250.1 or WP_074205388.1 | -
3OAR140: 3-oxoacyl-[acyl-carrier-protein] reductase (n-C14:0) | 3-Oxotetradecanoyl-[acyl-carrier protein] + H+ + NADPH ⇌ (R)-3-Hydroxytetradecanoyl-[acyl-carrier protein] + NADP+ | cytosol | 2.3.1.86 | WP_074203425.1 or WP_074203603.1 or WP_074204332.1 or WP_074205029.1 or WP_074205385.1 or WP_074205993.1 | -
3HAD140: 3-hydroxyacyl-[acyl-carrier-protein] dehydratase (n-C14:0) | (R)-3-Hydroxytetradecanoyl-[acyl-carrier protein] → H2O + Trans-Tetradec-2-enoyl-[acyl-carrier protein] | cytosol | 4.2.1.59 | WP_074205251.1 or WP_074205766.1 | -
EAR140x: Enoyl-[acyl-carrier-protein] reductase (NADH) (n-C14:0) | H+ + NADH + Trans-Tetradec-2-enoyl-[acyl-carrier protein] → Myristoyl-ACP (n-C14:0ACP) + NAD+ | cytosol | 2.3.1.- | WP_074203492.1 or WP_074204810.1 or WP_074205249.1 | -
3OAS160: 3-oxoacyl-[acyl-carrier-protein] synthase (n-C16:0) | H+ + Malonyl-[acyl-carrier protein] + Myristoyl-ACP (n-C14:0ACP) → 3-Oxohexadecanoyl-[acyl-carrier protein] + Acyl carrier protein + CO2 | cytosol | 2.3.1.86 | WP_074203310.1 or WP_074205113.1 or WP_074205250.1 or WP_074205388.1 | -
3OAR160: 3-oxoacyl-[acyl-carrier-protein] reductase (n-C16:0) | 3-Oxohexadecanoyl-[acyl-carrier protein] + H+ + NADPH ⇌ R-3-hydroxypalmitoyl-[acyl-carrier protein] + NADP+ | cytosol | 2.3.1.86 | WP_074203425.1 or WP_074203603.1 or WP_074204332.1 or WP_074205029.1 or WP_074205385.1 or WP_074205993.1 | -
3HAD160: 3-hydroxyacyl-[acyl-carrier-protein] dehydratase (n-C16:0) | R-3-hydroxypalmitoyl-[acyl-carrier protein] → H2O + Trans-Hexadec-2-enoyl-[acyl-carrier protein] | cytosol | 4.2.1.59 | WP_074205251.1 or WP_074205766.1 | -
EAR160x: Enoyl-[acyl-carrier-protein] reductase (NADH) (n-C16:0) | H+ + NADH + Trans-Hexadec-2-enoyl-[acyl-carrier protein] → NAD+ + Palmitoyl-ACP (n-C16:0ACP) | cytosol | 1.3.1.9 | WP_074203492.1 or WP_074204810.1 or WP_074205249.1 | -
3OAS180: 3-oxoacyl-[acyl-carrier-protein] synthase (n-C18:0) | H+ + Malonyl-[acyl-carrier protein] + Palmitoyl-ACP (n-C16:0ACP) → 3-Oxooctadecanoyl-[acyl-carrier protein] + Acyl carrier protein + CO2 | cytosol | 2.3.1.41 | WP_074203310.1 or WP_074205113.1 or WP_074205250.1 or WP_074205388.1 | -
3OAR180: 3-oxoacyl-[acyl-carrier-protein] reductase (n-C18:0) | 3-Oxooctadecanoyl-[acyl-carrier protein] + H+ + NADPH ⇌ (R)-3-Hydroxyoctadecanoyl-[acyl-carrier protein] + NADP+ | cytosol | 1.1.1.100 | WP_074203425.1 or WP_074203603.1 or WP_074204332.1 or WP_074205029.1 or WP_074205385.1 or WP_074205993.1 | -
3HAD180: 3-hydroxyacyl-[acyl-carrier-protein] dehydratase (n-C18:0) | (R)-3-Hydroxyoctadecanoyl-[acyl-carrier protein] → H2O + Trans-octadec-2-enoyl-[acyl-carrier protein] | cytosol | 4.2.1.61 | WP_074205251.1 or WP_074205766.1 | -
EAR180x: Enoyl-[acyl-carrier-protein] reductase (NADH) (n-C18:0) | H+ + NADH + Trans-octadec-2-enoyl-[acyl-carrier protein] → NAD+ + Octadecanoyl-ACP (n-C18:0ACP) | cytosol | 1.3.1.9 | WP_074203492.1 or WP_074204810.1 or WP_074205249.1 | -
EAR180y: Enoyl-[acyl-carrier-protein] reductase (NADPH) (n-C18:0) | H+ + NADPH + Trans-octadec-2-enoyl-[acyl-carrier protein] → NADP+ + Octadecanoyl-ACP (n-C18:0ACP) | cytosol | 1.3.1.10 | WP_074204810.1 or WP_074205249.1 | -
AACPS1: Acyl-[acyl-carrier-protein] synthetase (n-C14:0) | Acyl carrier protein + ATP + Tetradecanoate (n-C14:0) → AMP + Myristoyl-ACP (n-C14:0ACP) + Diphosphate | cytosol | 6.2.1.20 | WP_074206365.1 | -
AACPS2: Acyl-[acyl-carrier-protein] synthetase  (n-C14:1) | Acyl carrier protein + ATP + Tetradecenoate (n-C14:1) → AMP + Diphosphate + Cis-tetradec-7-enoyl-[acyl-carrier protein] (n-C14:1) | cytosol | 6.2.1.20 | WP_074206365.1 | -
3OAS161: 3-oxoacyl-[acyl-carrier-protein] synthase (n-C16:1) | H+ + Malonyl-[acyl-carrier protein] + Cis-tetradec-7-enoyl-[acyl-carrier protein] (n-C14:1) → 3-oxo-cis-palm-9-eoyl-[acyl-carrier protein] + Acyl carrier protein + CO2 | cytosol | 2.3.1.41 | WP_074203310.1 or WP_074205113.1 or WP_074205250.1 or WP_074205388.1 | -
3OAR161: 3-oxoacyl-[acyl-carrier-protein] reductase (n-C16:1) | 3-oxo-cis-palm-9-eoyl-[acyl-carrier protein] + H+ + NADPH → (R)-3-hydroxy-cis-palm-9-eoyl-[acyl-carrier protein] + NADP+ | cytosol | 1.1.1.100 | WP_074203425.1 or WP_074203603.1 or WP_074204332.1 or WP_074205029.1 or WP_074205385.1 or WP_074205993.1 | -
3HAD161: 3-hydroxyacyl-[acyl-carrier-protein] dehydratase (n-C16:1) | (R)-3-hydroxy-cis-palm-9-eoyl-[acyl-carrier protein] → H2O + Trans-3-cis-9-palmitoleoyl-[acyl-carrier protein] | cytosol | 4.2.1.61 | WP_074205251.1 or WP_074205766.1 | -
EAR161x: Enoyl-[acyl-carrier-protein] reductase (NADH) (n-C16:1) | H+ + NADH + Trans-3-cis-9-palmitoleoyl-[acyl-carrier protein] → Cis-hexadec-9-enoyl-[acyl-carrier protein] (n-C16:1) + NAD+ | cytosol | 1.3.1.9 | WP_074203492.1 or WP_074204810.1 or WP_074205249.1 | -
3OAS181: 3-oxoacyl-[acyl-carrier-protein] synthase (n-C18:1) | H+ + Cis-hexadec-9-enoyl-[acyl-carrier protein] (n-C16:1) + Malonyl-[acyl-carrier protein] → 3-oxo-cis-vacc-11-enoyl-[acyl-carrier protein] + Acyl carrier protein + CO2 | cytosol | 2.3.1.179 | WP_074203310.1 or WP_074205113.1 or WP_074205250.1 or WP_074205388.1 | -
3OAR181: 3-oxoacyl-[acyl-carrier-protein] reductase (n-C18:1) | 3-oxo-cis-vacc-11-enoyl-[acyl-carrier protein] + H+ + NADPH → (R)-3-hydroxy-cis-vacc-11-enoyl-[acyl-carrier protein] + NADP+ | cytosol | 1.1.1.100 | WP_074203425.1 or WP_074203603.1 or WP_074204332.1 or WP_074205029.1 or WP_074205385.1 or WP_074205993.1 | -
3HAD181: 3-hydroxyacyl-[acyl-carrier-protein] dehydratase (n-C18:1) | (R)-3-hydroxy-cis-vacc-11-enoyl-[acyl-carrier protein] → H2O + Trans-3-cis-11-vacceoyl-[acyl-carrier protein] | cytosol | 4.2.1.61 | WP_074205251.1 or WP_074205766.1 | -
EAR181x: Enoyl-[acyl-carrier-protein] reductase (NADH) (n-C18:1) | H+ + NADH + Trans-3-cis-11-vacceoyl-[acyl-carrier protein] → NAD+ + Cis-octadec-11-enoyl-[acyl-carrier protein] (n-C18:1) | cytosol | 1.3.1.9 | WP_074203492.1 or WP_074204810.1 or WP_074205249.1 | -
EAR181y: Enoyl-[acyl-carrier-protein] reductase (NADPH) (n-C18:1) | H+ + NADPH + Trans-3-cis-11-vacceoyl-[acyl-carrier protein] → NADP+ + Cis-octadec-11-enoyl-[acyl-carrier protein] (n-C18:1) | cytosol | 1.3.1.10 | WP_074204810.1 or WP_074205249.1 | -
AACPS3: Acyl-[acyl-carrier-protein] synthetase  (n-C16:0) | Acyl carrier protein + ATP + Hexadecanoate (n-C16:0) → AMP + Palmitoyl-ACP (n-C16:0ACP) + Diphosphate | cytosol | 6.2.1.20 | WP_074206365.1 | -
AACPS4: Acyl-[acyl-carrier-protein] synthetase  (n-C16:1) | Acyl carrier protein + ATP + Hexadecenoate (n-C16:1) → AMP + Cis-hexadec-9-enoyl-[acyl-carrier protein] (n-C16:1) + Diphosphate | cytosol | - | WP_074206365.1 | -
AACPS5: Acyl-[acyl-carrier-protein] synthetase  (n-C18:1) | Acyl carrier protein + ATP + Octadecenoate (n-C18:1) → AMP + Cis-octadec-11-enoyl-[acyl-carrier protein] (n-C18:1) + Diphosphate | cytosol | - | WP_074206365.1 | -
AACPS6: Acyl-[acyl-carrier-protein] synthetase  (n-C18:0) | Acyl carrier protein + ATP + Octadecanoate (n-C18:0) → AMP + Octadecanoyl-ACP (n-C18:0ACP) + Diphosphate | cytosol | 6.2.1.20 | WP_074206365.1 | -
AACPS7: Acyl-[acyl-carrier-protein] synthetase  (n-C12:0) | Acyl carrier protein + ATP + Dodecanoate (n-C12:0) → AMP + Dodecanoyl-ACP (n-C12:0ACP) + Diphosphate | cytosol | 6.2.1. | WP_074206365.1 | -
AACPS8: Acyl-[acyl-carrier-protein] synthetase  (n-C10:0) | Acyl carrier protein + ATP + Decanoate (n-C10:0) → AMP + Decanoyl-ACP (n-C10:0ACP) + Diphosphate | cytosol | 6.2.1.20 | WP_074206365.1 | -
AACPS9: Acyl-[acyl-carrier-protein] synthetase  (n-C8:0) | Acyl carrier protein + ATP + Octanoate (n-C8:0) → AMP + Octanoyl-ACP (n-C8:0ACP) + Diphosphate | cytosol | 6.2.1. | WP_074206365.1 | -
FA80ACPHi: Fatty-acyl-ACP hydrolase | H2O + Octanoyl-ACP (n-C8:0ACP) → Acyl carrier protein + H+ + Octanoate (n-C8:0) | cytosol | 3.1.2.21 | - | -
EAR161y: Enoyl-[acyl-carrier-protein] reductase (NADPH) (n-C16:1) | H+ + NADPH + Trans-3-cis-9-palmitoleoyl-[acyl-carrier protein] → Cis-hexadec-9-enoyl-[acyl-carrier protein] (n-C16:1) + NADP+ | cytosol | 1.3.1.10 | WP_074204810.1 or WP_074205249.1 | -
EAR160y: Enoyl-[acyl-carrier-protein] reductase (NADPH) (n-C16:0) | H+ + NADPH + Trans-Hexadec-2-enoyl-[acyl-carrier protein] → NADP+ + Palmitoyl-ACP (n-C16:0ACP) | cytosol | 1.3.1.10 | WP_074204810.1 or WP_074205249.1 | -
EAR140y: Enoyl-[acyl-carrier-protein] reductase (NADPH) (n-C14:0) | H+ + NADPH + Trans-Tetradec-2-enoyl-[acyl-carrier protein] → Myristoyl-ACP (n-C14:0ACP) + NADP+ | cytosol | 2.3.1.86 | WP_074204810.1 or WP_074205249.1 | -
EAR120y: Enoyl-[acyl-carrier-protein] reductase (NADPH) (n-C12:0) | H+ + NADPH + Trans-Dodec-2-enoyl-[acyl-carrier protein] → Dodecanoyl-ACP (n-C12:0ACP) + NADP+ | cytosol | 2.3.1.86 | WP_074204810.1 or WP_074205249.1 | -
EAR100y: Enoyl-[acyl-carrier-protein] reductase (NADPH) (n-C10:0) | H+ + NADPH + Trans-Dec-2-enoyl-[acyl-carrier protein] → Decanoyl-ACP (n-C10:0ACP) + NADP+ | cytosol | 2.3.1.86 | WP_074204810.1 or WP_074205249.1 | -
T2DECAI: Trans-2-decenoyl-ACP isomerase | Trans-Dec-2-enoyl-[acyl-carrier protein] ⇌ Cis-dec-3-enoyl-[acyl-carrier protein] (n-C10:1) | cytosol | - | WP_074205251.1 or WP_074205766.1 | -
3OAS121: 3-oxoacyl-[acyl-carrier-protein] synthase (n-C12:1) | Cis-dec-3-enoyl-[acyl-carrier protein] (n-C10:1) + H+ + Malonyl-[acyl-carrier protein] → 3-oxo-cis-dodec-5-enoyl-[acyl-carrier protein] + Acyl carrier protein + CO2 | cytosol | 2.3.1.41 | WP_074203310.1 or WP_074205113.1 or WP_074205250.1 or WP_074205388.1 | -
3OAR121: 3-oxoacyl-[acyl-carrier-protein] reductase (n-C12:1) | 3-oxo-cis-dodec-5-enoyl-[acyl-carrier protein] + H+ + NADPH → (R)-3-hydroxy-cis-dodec-5-enoyl-[acyl-carrier protein] + NADP+ | cytosol | 1.1.1.100 | WP_074203425.1 or WP_074203603.1 or WP_074204332.1 or WP_074205029.1 or WP_074205385.1 or WP_074205993.1 | -
3HAD121: 3-hydroxyacyl-[acyl-carrier-protein] dehydratase (n-C12:1) | (R)-3-hydroxy-cis-dodec-5-enoyl-[acyl-carrier protein] → H2O + Trans-3-cis-5-dodecenoyl-[acyl-carrier protein] | cytosol | 4.2.1.61 | WP_074205251.1 or WP_074205766.1 | -
EAR121x: Enoyl-[acyl-carrier-protein] reductase (NADH) (n-C12:1) | H+ + NADH + Trans-3-cis-5-dodecenoyl-[acyl-carrier protein] → Cis-dodec-5-enoyl-[acyl-carrier protein] (n-C12:1) + NAD+ | cytosol | 1.3.1.9 | WP_074203492.1 or WP_074204810.1 or WP_074205249.1 | -
3OAS141: 3-oxoacyl-[acyl-carrier-protein] synthase (n-C14:1) | Cis-dodec-5-enoyl-[acyl-carrier protein] (n-C12:1) + H+ + Malonyl-[acyl-carrier protein] → 3-oxo-cis-myristol-7-eoyl-[acyl-carrier protein] + Acyl carrier protein + CO2 | cytosol | 2.3.1.41 | WP_074203310.1 or WP_074205113.1 or WP_074205250.1 or WP_074205388.1 | -
3OAR141: 3-oxoacyl-[acyl-carrier-protein] reductase (n-C14:1) | 3-oxo-cis-myristol-7-eoyl-[acyl-carrier protein] + H+ + NADPH → (R)-3-hydroxy-cis-myristol-7-eoyl-[acyl-carrier protein] + NADP+ | cytosol | 1.1.1.100 | WP_074203425.1 or WP_074203603.1 or WP_074204332.1 or WP_074205029.1 or WP_074205385.1 or WP_074205993.1 | -
3HAD141: 3-hydroxyacyl-[acyl-carrier-protein] dehydratase (n-C14:1) | (R)-3-hydroxy-cis-myristol-7-eoyl-[acyl-carrier protein] → H2O + Trans-3-cis-7-myristoleoyl-[acyl-carrier protein] | cytosol | 4.2.1.61 | WP_074205251.1 or WP_074205766.1 | -
EAR141x: Enoyl-[acyl-carrier-protein] reductase (NADH) (n-C14:1) | H+ + NADH + Trans-3-cis-7-myristoleoyl-[acyl-carrier protein] → NAD+ + Cis-tetradec-7-enoyl-[acyl-carrier protein] (n-C14:1) | cytosol | 1.3.1.9 | WP_074203492.1 or WP_074204810.1 or WP_074205249.1 | -
EAR141y: Enoyl-[acyl-carrier-protein] reductase (NADPH) (n-C14:1) | H+ + NADPH + Trans-3-cis-7-myristoleoyl-[acyl-carrier protein] → NADP+ + Cis-tetradec-7-enoyl-[acyl-carrier protein] (n-C14:1) | cytosol | 1.3.1.10 | WP_074204810.1 or WP_074205249.1 | -
EAR121y: Enoyl-[acyl-carrier-protein] reductase (NADPH) (n-C12:1) | H+ + NADPH + Trans-3-cis-5-dodecenoyl-[acyl-carrier protein] → Cis-dodec-5-enoyl-[acyl-carrier protein] (n-C12:1) + NADP+ | cytosol | 1.3.1.10 | WP_074204810.1 or WP_074205249.1 | -
EAR80y: Enoyl-[acyl-carrier-protein] reductase (NADPH) (n-C8:0) | H+ + NADPH + Trans-Oct-2-enoyl-[acyl-carrier protein] → NADP+ + Octanoyl-ACP (n-C8:0ACP) | cytosol | 2.3.1.86 | WP_074204810.1 or WP_074205249.1 | -
EAR60y: Enoyl-[acyl-carrier-protein] reductase (NADPH) (n-C6:0) | H+ + NADPH + Trans-Hex-2-enoyl-[acyl-carrier protein] → Hexanoyl-ACP (n-C6:0ACP) + NADP+ | cytosol | 2.3.1.86 | WP_074204810.1 or WP_074205249.1 | -
EAR40y: Enoyl-[acyl-carrier-protein] reductase (NADPH) (n-C4:0) | But-2-enoyl-[acyl-carrier protein] + H+ + NADPH → Butyryl-ACP (n-C4:0ACP) + NADP+ | cytosol | 2.3.1.86 | WP_074204810.1 or WP_074205249.1 | -
ALAALAr: D-alanine-D-alanine ligase (reversible) | 2 D-Alanine + ATP ⇌ ADP + D-Alanyl-D-alanine + H+ + Phosphate | cytosol | 6.3.2.4 | WP_074205919.1 | -
UGMDDS: UDP-N-acetylmuramoyl-L-alanyl-D-glutamyl-meso-2,6-diaminopimeloyl-D-alanyl-D-alanine synthetase | D-Alanyl-D-alanine + ATP + UDP-N-acetylmuramoyl-L-alanyl-D-gamma-glutamyl-meso-2,6-diaminopimelate → ADP + H+ + Phosphate + UDP-N-acetylmuramoyl-L-alanyl-D-glutamyl-meso-2,6-diaminopimeloyl-D-alanyl-D-alanine | cytosol | 6.3.2.10 | WP_074205925.1 | -
PAPPT3: Phospho-N-acetylmuramoyl-pentapeptide-transferase (meso-2,6-diaminopimelate) | Undecaprenyl phosphate + UDP-N-acetylmuramoyl-L-alanyl-D-glutamyl-meso-2,6-diaminopimeloyl-D-alanyl-D-alanine → Undecaprenyl-diphospho-N-acetylmuramoyl-L-alanyl-D-glutamyl-meso-2,6-diaminopimeloyl-D-alanyl-D-alanine + UMP | cytosol | 2.7.8.13 | WP_074205924.1 | -
UAGPT3: UDP-N-acetylglucosamine-N-acetylmuramyl-(pentapeptide)pyrophosphoryl-undecaprenol N-acetylglucosamine transferase | UDP-N-acetyl-D-glucosamine + Undecaprenyl-diphospho-N-acetylmuramoyl-L-alanyl-D-glutamyl-meso-2,6-diaminopimeloyl-D-alanyl-D-alanine → H+ + Undecaprenyl-diphospho-N-acetylmuramoyl-(N-acetylglucosamine)-L-ala-D-glu-meso-2,6-diaminopimeloyl-D-ala-D-ala + UDP | cytosol | 2.4.1.227 | WP_074205922.1 | -
FACOAL100t2pp: Fatty-acid-CoA ligase (decanoate transport via vectoral Co-A coupling) | ATP [cytosol] + CoA [cytosol] + Decanoate (n-C10:0) [periplasm] + H+ [periplasm] → AMP [cytosol] + Decanoyl-CoA (n-C10:0CoA) [cytosol] + H+ [cytosol] + Diphosphate [cytosol] | several | - | WP_074203229.1 or WP_074203685.1 or WP_074204908.1 or WP_074205598.1 | -
FACOAE100: Fatty-acid-CoA thioesterase (decanoate) | Decanoyl-CoA (n-C10:0CoA) + H2O → CoA + Decanoate (n-C10:0) + H+ | cytosol | 3.1.2.2 | - | -
FACOAL120t2pp: Fatty-acid-CoA ligase (dodecanoate transport via vectoral Co-A coupling) | ATP [cytosol] + CoA [cytosol] + Dodecanoate (n-C12:0) [periplasm] + H+ [periplasm] → AMP [cytosol] + Dodecanoyl-CoA (n-C12:0CoA) [cytosol] + H+ [cytosol] + Diphosphate [cytosol] | several | - | WP_074203229.1 or WP_074203685.1 or WP_074204908.1 or WP_074205598.1 | -
FACOAL140t2pp: Fatty-acid-CoA ligase (tetradecanoate transport via vectoral Co-A coupling) | ATP [cytosol] + CoA [cytosol] + H+ [periplasm] + Tetradecanoate (n-C14:0) [periplasm] → AMP [cytosol] + H+ [cytosol] + Diphosphate [cytosol] + Tetradecanoyl-CoA (n-C14:0CoA) [cytosol] | several | - | WP_074203229.1 or WP_074203685.1 or WP_074204908.1 or WP_074205598.1 | -
FACOAL141t2pp: Fatty-acid-CoA ligase (tetradecenoate transport via vectoral Co-A coupling) | ATP [cytosol] + CoA [cytosol] + H+ [periplasm] + Tetradecenoate (n-C14:1) [periplasm] → AMP [cytosol] + H+ [cytosol] + Diphosphate [cytosol] + Tetradecenoyl-CoA (n-C14:1CoA) [cytosol] | several | - | WP_074203229.1 or WP_074203685.1 or WP_074204908.1 or WP_074205598.1 | -
FACOAL160t2pp: Fatty-acid-CoA ligase (hexadecanoate transport via vectoral Co-A coupling) | ATP [cytosol] + CoA [cytosol] + H+ [periplasm] + Hexadecanoate (n-C16:0) [periplasm] → AMP [cytosol] + H+ [cytosol] + Palmitoyl-CoA (n-C16:0CoA) [cytosol] + Diphosphate [cytosol] | several | - | WP_074203229.1 or WP_074203685.1 or WP_074204908.1 or WP_074205598.1 | -
FACOAL161t2pp: Fatty-acid-CoA ligase (hexadecenoate transport via vectoral Co-A coupling) | ATP [cytosol] + CoA [cytosol] + H+ [periplasm] + Hexadecenoate (n-C16:1) [periplasm] → AMP [cytosol] + H+ [cytosol] + Hexadecenoyl-CoA (n-C16:1CoA) [cytosol] + Diphosphate [cytosol] | several | - | WP_074203229.1 or WP_074203685.1 or WP_074204908.1 or WP_074205598.1 | -
FACOAL180t2pp: Fatty-acid-CoA ligase (octadecanoate transport via vectoral Co-A coupling) | ATP [cytosol] + CoA [cytosol] + H+ [periplasm] + Octadecanoate (n-C18:0) [periplasm] → AMP [cytosol] + H+ [cytosol] + Diphosphate [cytosol] + Stearoyl-CoA (n-C18:0CoA) [cytosol] | several | - | WP_074203229.1 or WP_074203685.1 or WP_074204908.1 or WP_074205598.1 | -
FACOAL181t2pp: Fatty-acid-CoA ligase (octadecenoate transport via vectoral Co-A coupling) | ATP [cytosol] + CoA [cytosol] + H+ [periplasm] + Octadecenoate (n-C18:1) [periplasm] → AMP [cytosol] + H+ [cytosol] + Octadecenoyl-CoA (n-C18:1CoA) [cytosol] + Diphosphate [cytosol] | several | - | WP_074203229.1 or WP_074203685.1 or WP_074204908.1 or WP_074205598.1 | -
FACOAL60t2pp: Fatty-acid-CoA ligase (hexanoate transport via vectoral Co-A coupling) | ATP [cytosol] + CoA [cytosol] + H+ [periplasm] + Hexanoate (n-C6:0) [periplasm] → AMP [cytosol] + H+ [cytosol] + Hexanoyl-CoA (n-C6:0CoA) [cytosol] + Diphosphate [cytosol] | several | - | WP_074203229.1 or WP_074203685.1 or WP_074204908.1 or WP_074205598.1 | -
FACOAL80t2pp: Fatty-acid-CoA ligase (octanoate transport via vectoral Co-A coupling) | ATP [cytosol] + CoA [cytosol] + H+ [periplasm] + Octanoate (n-C8:0) [periplasm] → AMP [cytosol] + H+ [cytosol] + Octanoyl-CoA (n-C8:0CoA) [cytosol] + Diphosphate [cytosol] | several | - | WP_074203229.1 or WP_074203685.1 or WP_074204908.1 or WP_074205598.1 | -
G1PACT: Glucosamine-1-phosphate N-acetyltransferase | Acetyl-CoA + D-Glucosamine 1-phosphate → N-Acetyl-D-glucosamine 1-phosphate + CoA + H+ | cytosol | 2.3.1.157 | WP_074205294.1 | -
UAGDP: UDP-N-acetylglucosamine diphosphorylase | N-Acetyl-D-glucosamine 1-phosphate + H+ + UTP → Diphosphate + UDP-N-acetyl-D-glucosamine | cytosol | 2.7.7.23 | WP_074205294.1 | -
UAGCVT: UDP-N-acetylglucosamine 1-carboxyvinyltransferase | Phosphoenolpyruvate + UDP-N-acetyl-D-glucosamine → Phosphate + UDP-N-acetyl-3-O-(1-carboxyvinyl)-D-glucosamine | cytosol | 2.5.1.7 | WP_074203557.1 | -
UAPGR: UDP-N-acetylenolpyruvoylglucosamine reductase | H+ + NADPH + UDP-N-acetyl-3-O-(1-carboxyvinyl)-D-glucosamine → NADP+ + UDP-N-acetylmuramate | cytosol | 1.3.1.98 | WP_074205920.1 | -
UAMAS: UDP-N-acetylmuramoyl-L-alanine synthetase | L-Alanine + ATP + UDP-N-acetylmuramate → ADP + H+ + Phosphate + UDP-N-acetylmuramoyl-L-alanine | cytosol | 6.3.2.8 | WP_074205921.1 | -
UAMAGS: UDP-N-acetylmuramoyl-L-alanyl-D-glutamate synthetase | ATP + D-Glutamate + UDP-N-acetylmuramoyl-L-alanine → ADP + H+ + Phosphate + UDP-N-acetylmuramoyl-L-alanyl-D-glutamate | cytosol | 6.3.2.9 | WP_074205923.1 | -
UAAGDS: UDP-N-acetylmuramoyl-L-alanyl-D-glutamyl-meso-2,6-diaminopimelate synthetase | Meso-2,6-Diaminoheptanedioate + ATP + UDP-N-acetylmuramoyl-L-alanyl-D-glutamate → ADP + H+ + Phosphate + UDP-N-acetylmuramoyl-L-alanyl-D-gamma-glutamyl-meso-2,6-diaminopimelate | cytosol | 6.3.2.13 | WP_074205926.1 | -
GALUi: UTP-glucose-1-phosphate uridylyltransferase (irreversible) | D-Glucose 1-phosphate + H+ + UTP → Diphosphate + UDPglucose | cytosol | 2.7.7.9 | WP_074203990.1 | -
UDPGD: UDPglucose 6-dehydrogenase | H2O + 2 NAD+ + UDPglucose → 3 H+ + 2 NADH + UDP-D-glucuronate | cytosol | 1.1.1.22 | WP_074206279.1 | -
GF6PTA: Glutamine-fructose-6-phosphate transaminase | D-Fructose 6-phosphate + L-Glutamine → D-Glucosamine 6-phosphate + L-Glutamate | cytosol | 2.6.1.16 | WP_074205298.1 | -
PGAMT: Phosphoglucosamine mutase | D-Glucosamine 1-phosphate ⇌ D-Glucosamine 6-phosphate | cytosol | 5.4.2.10 | WP_074205214.1 | -
GLUR: Glutamate racemase | D-Glutamate ⇌ L-Glutamate | cytosol | 5.1.1.3 | WP_074205482.1 | -
MI1PP: Myo-inositol 1-phosphatase | H2O + 1D-myo-Inositol 1-phosphate → Myo-Inositol + Phosphate | cytosol | 3.1.3.25 | WP_074205132.1 or WP_074205589.1 or WP_074205641.1 | -
UDCPDP: Undecaprenyl-diphosphatase | H2O + Undecaprenyl diphosphate → H+ + Phosphate + Undecaprenyl phosphate | cytosol | - | WP_074203513.1 | -
UDCPDPex: Undecaprenyl-diphosphatase (periplasm) | H2O + Undecaprenyl diphosphate → H+ + Phosphate + Undecaprenyl phosphate | extracellular space | - | WP_074203513.1 | -
GDPMNP: GDP-mannose phyrophosphatase | GDP-D-mannose + H2O → GMP + 2 H+ + D-Mannose 1-phosphate | cytosol | 3.6.1.21 | - | -
MAN1PT2: Mannose-1-phosphate guanylyltransferase (GDP) | GDP + H+ + D-Mannose 1-phosphate → GDP-D-mannose + Phosphate | cytosol | 2.7.7.22 | WP_074206281.1 | -